Cellular respiration > tricarboxylic acid cycle > isocitrate dehydrogenase heterodimer > catalytic component
Physcomitrium patens, MapMan bin assignment (PLAZA 5.0)

Identifier: 2.3.3.1
Parent bin: Cellular respiration > tricarboxylic acid cycle > isocitrate dehydrogenase heterodimer

Genes assigned to this bin (2):
- LOC112292348 (isocitrate dehydrogenase [NAD] catalytic subunit 5, mitochondrial)
- LOC112286491 (isocitrate dehydrogenase [NAD] catalytic subunit 5, mitochondrial)
